Folate transport and metabolism - Luteitalea pratensis
KEGG pathway abac04981
Organism: Luteitalea pratensis (Prokaryotes > Bacteria > Acidobacteriota > Luteitalea)
Projected from a reference pathway through KEGG orthologs, so not all of it need apply to this organism.
Class: Organismal Systems > Digestive system

## Genes
- glyA (LuPra_05864): Serine hydroxymethyltransferase [K00600; EC 2.1.2.1]
- metH (LuPra_03590): Methionine synthase [K00548; EC 2.1.1.13]
